A KEGG organism pathway
Organism: Pseudopodoces humilis (Tibetan ground-tit) (Eukaryotes > Animals > Birds > Passeriformes)
Projected from a reference pathway through KEGG orthologs, so not all of it need apply to this organism.

Interactions and regulation (reference wiring, genes placed by orthology)
  NRCAM binds NRCAM.
  NRCAM activates the complex of NRP2 + PLXNA4 group (PLXNA4, PLXNA1, PLXNA2, 106628595 [PLXNA]), ANK2/ANK3, EZR and KCNQ2/KCNQ3.
  ANK2/ANK3 binds SPTBN1 group (SPTBN1, SPTBN5, SPTBN4, SPTAN1, SPTBN2).
  EZR binds ACTB/ACTG1/102110255 [ACTB_G1].
  PTK2 activates FYN/SRC.
  FYN/SRC activates RHOA.
  F11R binds F11R.
  F11R activates AFDN, RAPGEF6/RAPGEF2, the complex of PARD3 + PARD6G/PARD6A/PARD6B + PRKCI and TJP1/TJP2.
  RAPGEF6/RAPGEF2 activates RAP1A/RAP1B.
  AFDN activates RAP1A/RAP1B.
  NFASC binds NRCAM.
  CNTN1/CNTN2 binds NRCAM.
  GLDN binds NRCAM.
  NTN1/NTN3 binds UNC5B group (UNC5B, UNC5C, UNC5A, UNC5D).
  UNC5B group activates PTPN11.
  SRC activates UNC5B group by phosphorylation.
  PTK2 activates UNC5B group by phosphorylation.
  PAK1 activates CDC42 and RAC1.
  PLCG1/PLCG2/LOC102100949 activates D-myo-Inositol 1,4,5-trisphosphate.
  ITGA5/ITGB3 binds F11R.
  ITGB2 binds F11R.
  JAM2/JAM3 binds JAM2.
  JAM2 activates the complex of PARD3 + PARD6G/PARD6A/PARD6B + PRKCI and TJP1/TJP2.
  ITGA4/ITGB1 binds JAM2.
  JAM2/JAM3 binds JAM3.
  JAM3 activates the complex of PARD3 + PARD6G/PARD6A/PARD6B + PRKCI and TJP1/TJP2.
  CXADR binds JAM3.
  ITGB2 binds JAM3.
  L1CAM binds L1CAM.
  L1CAM activates KDR, FGFR1, the complex of NRP1 + PLXNA4 group, ANK2/ANK3, EZR and MAP2.
  MAP2 binds TUBA1B group (TUBA1B, TUBAL3, TUBA8, TUBB1, TUBB6, TUBB3, TUBB4B, 102101979 [TUBA], 102102778 [TUBA], 102103785 [TUBA], 102103964 [TUBA], 102114428 [TUBA], LOC102111643, LOC102112119).
  CNTN1/CNTN2 binds L1CAM.
  GLDN binds NFASC.
  NFASC activates ANK2/ANK3, EZR and SCN8A.
  SLIT1/SLIT2 binds ROBO1/ROBO2.
  ROBO1/ROBO2 activates SRGAP2/SRGAP3/SRGAP1 and ABL1.
  ROBO1/ROBO2 inhibits AKT1/AKT3.
  ABL1 inhibits CTNNB1 by phosphorylation.
  CTNNB1 binds CDH2.
  SRGAP2/SRGAP3/SRGAP1 inhibits CDC42 and RHOA.
  AKT1/AKT3 inhibits GSK3B by phosphorylation.
  GSK3B inhibits CTNNB1 by phosphorylation.
  ROBO3 activates ROBO1/ROBO2.
  ITGA5/ITGB3 binds JAM3.
  IGSF5 binds IGSF5.
  IGSF5 activates MAGI1.
  JAM3/106628605 [JAML] binds CXADR.
  CXADR activates TJP1, MPDZ, MAGI1 and RAPGEF6.
  MAGI1 activates RAP1A/RAP1B.
  RAPGEF6 activates RAP1A/RAP1B.
  CXADR binds CXADR.
  NRCAM binds NFASC.
  The complex of CNTNAP1 + CNTN1 binds NFASC.
  SLIT2 binds ROBO2.
  ROBO2 activates SRGAP2/SRGAP3/SRGAP1.
  SRGAP2/SRGAP3/SRGAP1 inhibits the complex of MYH10/MYH9/MYH11 + MYL12B group (MYL12B, MYL9, MYL6, LOC102103352).
  The complex of WASL + PAK4 group (PAK4, PAK6, PAK1, PAK2, PAK3, PAK5, 102109364 [PAK3], 102110368 [PAK3], 106629006 [PAK3], 106629036 [PAK3]) activates ACTB/ACTG1/102110255 [ACTB_G1].
  ESAM binds ESAM.
  ESAM activates MAGI1.
  CLMP binds CLMP.
  CLMP activates TJP1.
  106628605 [JAML] binds 106628605 [JAML].
  CXADR binds 106628605 [JAML].
  CNTN1 binds CNTN1.
  CNTN1 activates EPB41L1/EPB41L3/EPB41L2 and FYN.
  EPB41L1/EPB41L3/EPB41L2 binds SPTAN1/SPTBN2.
  NFASC binds CNTN1.
  L1CAM binds CNTN1.
  NRCAM binds CNTN1.
  PTPRZ1 binds CNTN1.
  CNTN2 binds CNTN2.
  CNTN2 activates EPB41L1/EPB41L3/EPB41L2, KCNA1 group (KCNA1, KCNA2, KCNA4, KCNA6) and LYN.
  CNTNAP1 activates CNTN1.
  SLIT2 binds the complex of ROBO1 + ROBO4.
  The complex of ROBO1 + ROBO4 activates UNC5B group, CDC42, PXN and GIT1.
  UNC5B group inhibits KDR.
  GIT1 inhibits ARF6.
  ARF6 activates RAC1.
  PXN inhibits ARF6.
  CDC42 activates BAIAP2.
  BAIAP2 indirectly activates ACTB/ACTG1/102110255 [ACTB_G1].
  ITGA4/ITGB1 binds 106628605 [JAML].
  PTPRD/PTPRF/PTPRS binds PTPRD/PTPRF/PTPRS.
  PTPRD/PTPRF/PTPRS activates PPFIA4 group (PPFIA4, PPFIA2, PPFIA1, 102107693 [PPFIA]), the complex of CASKIN2/CASKIN1 + CASK and TRIO.
  PPFIA4 group activates ERC1, RIMS1, GIT1 and GRIP2/GRIP1.
  TRIO activates RHOA and RAC1.
  LRFN5 binds PTPRD/PTPRF/PTPRS.
  LRRC4B binds PTPRD/PTPRF/PTPRS.
  LRRC4C binds PTPRF.
  NCAM1/NCAM2 binds CNTN2.
  L1CAM binds CNTN2.
  NRCAM binds CNTN2.
  APP binds CNTN2.
  PTPRZ1 binds CNTN2.
  CNTNAP2 activates CNTN2.
  KIRREL1/KIRREL3 binds KIRREL1/KIRREL3.
  KIRREL1/KIRREL3 activates CD2AP, TJP1, NCK2, the complex of PARD3 + PARD6G/PARD6A/PARD6B + PRKCI and CASK.
  NCK2 indirectly activates WASL.
  WASL indirectly activates ARPC5 group (ARPC5, ARPC5L, ARPC4, ARPC3, ARPC1A, ARPC1B, ACTR3, ACTR3B, ACTR2, ARPC2).
  ARPC5 group activates ACTB/ACTG1/102110255 [ACTB_G1].
  TJP1 indirectly activates MAGI1/MAGI2.
  MAGI1/MAGI2 activates ACTB/ACTG1/102110255 [ACTB_G1].
  CD2AP indirectly activates NPHS2.
  NPHS2 activates TRPC6 and ACTB/ACTG1/102110255 [ACTB_G1].
  NTRK3 binds PTPRS.
  PTPRS activates CTNNB1 by dephosphorylation.
  CTNNB1 binds CDH1/102111961 [CDH1].
  SLITRK1 group (SLITRK1, SLITRK5, SLITRK6, SLITRK2) binds PTPRS.
  IL1RAPL1/IL1RAPL2 binds PTPRD.
  PTPRD activates MTSS1/MTSS2.
  IL1RAP binds PTPRD.
  NLGN1 group (NLGN1, NLGN4X, NLGN3, 102099734 [NLGN]) binds PTPRD.
  RHOA/RAC1 indirectly activates PTK2, BCAR1, PXN and MYLK2 group (MYLK2, MYLK, MYLK4, MYLK3, 102101059 [MYLK]).
  RHOA/RAC1 activates MSN/RDX/EZR and ACTN4/ACTN1.
  ACTN4/ACTN1 binds ACTB/ACTG1/102110255 [ACTB_G1].
  MSN/RDX/EZR binds ACTB/ACTG1/102110255 [ACTB_G1].
  PRKCA/PRKCB/102099121 [PRKCG] indirectly activates MAPK11 group (MAPK11, MAPK12, MAPK13, MAPK14), MAPK10/MAPK9/MAPK8 and MAPK1.
  SLITRK1/SLITRK3/SLITRK2 binds PTPRD.
  NECTIN3/NECTIN1/NECTIN4 binds NECTIN1.
  NECTIN1 activates AFDN.
  AFDN activates LMO7, SSX2IP, ACTN4/ACTN1, SORBS1, VCL and CDC42.
  SSX2IP activates ACTB/ACTG1/102110255 [ACTB_G1].
  LMO7 activates ACTB/ACTG1/102110255 [ACTB_G1].
  ACTN4/ACTN1 activates ACTB/ACTG1/102110255 [ACTB_G1].
  CDC42 indirectly activates IQGAP1.
  RAP1A/RAP1B indirectly activates IQGAP1.
  SORBS1 activates ACTB/ACTG1/102110255 [ACTB_G1].
  VCL activates ACTB/ACTG1/102110255 [ACTB_G1].
  CD96 binds NECTIN1.
  SLAMF1 binds SLAMF1.
  SLAMF1 activates SH2D1A, SH2D1B, PTPN6/PTPN11, INPP5D and CSK.
  SH2D1A activates FYN/LCK.
  FYN/LCK activates PRKCQ and INPP5D by phosphorylation.
  INPP5D indirectly activates DOK1/DOK2.
  DOK1/DOK2 indirectly activates RASA1.
  SH2D1B activates FYN.
  FYN activates PLCG1/PLCG2/LOC102100949 by phosphorylation.
  PLCG1/PLCG2/LOC102100949 indirectly activates Calcium cation.
  PLCG1/PLCG2/LOC102100949 indirectly activates MAPK1.
  NECTIN3/NECTIN1/NECTIN4 binds NECTIN3.
  NECTIN3 activates AFDN.
  NECTIN1/NECTIN4 binds NECTIN4.
  NECTIN4 activates AFDN.
  CADM4 group (CADM4, CADM1, CADM2, CADM3, NECTIN1) binds CADM3.
  CADM3 activates CASK, MPP3/PALS2 and EPB41L1/EPB41L3/EPB41L2.
  MPP3/PALS2 indirectly activates ACTB/ACTG1/102110255 [ACTB_G1].
  CASK indirectly activates ACTB/ACTG1/102110255 [ACTB_G1].
  EPB41L1/EPB41L3/EPB41L2 indirectly activates ACTB/ACTG1/102110255 [ACTB_G1].
  CADM1 group (CADM1, CADM2, NECTIN3, CADM3) binds CADM1.
  CADM1 activates CASK, MPP3/PALS2 and EPB41L1/EPB41L3/EPB41L2.
  SLAMF7 binds SLAMF7.
  SLAMF7 activates SH2D1A, SH2D1B, PTPN6/PTPN11, INPP5D and CSK.
  106628771 [CD244] activates SH2D1A, SH2D1B, PTPN6/PTPN11, INPP5D and CSK.
  CRTAM binds CADM1.
  GRB2 activates LCP2.
  GRB2 indirectly activates PIK3R2 group (PIK3R2, PIK3R3, PIK3R1, PIK3CA, PIK3CD, PIK3CB).
  PIK3R2 group indirectly activates AKT1/AKT3.
  AKT1/AKT3 inhibits FOXO1 by phosphorylation.
  LCP2 indirectly activates VAV2/VAV1/VAV3.
  VAV2/VAV1/VAV3 indirectly activates PLCG1/PLCG2/LOC102100949.
  GRB2 activates INPP5D.
  INPP5D indirectly inhibits MAP2K1/MAP2K2, PIK3R2 group and TRAF6.
  CD80 binds CD28.
  CD28 activates PIK3R2 group and GRB2.
  PIK3R2 group indirectly activates PDPK1.
  PDPK1 indirectly activates AKT1/AKT3.
  CD86 binds CD28.
  NECTIN1 binds CD96.
  CD96 activates GRB2.

Genes
  102101059: myosin light chain kinase, smooth muscle-like [K00907; EC 2.7.11.18]
  MYLK2 (102104582): myosin light chain kinase 2, skeletal/cardiac muscle [K00907; EC 2.7.11.18]
  MYLK (102106790): myosin light chain kinase, smooth muscle [K00907; EC 2.7.11.18]
  MYLK4 (102111091): myosin light chain kinase family member 4 [K00907; EC 2.7.11.18]
  MYLK3 (102112254): myosin light chain kinase 3 isoform X1 [K00907; EC 2.7.11.18]
  PIK3CA (102099156): phosphatidylinositol 4,5-bisphosphate 3-kinase catalytic subunit alpha isoform [K00922; EC 2.7.1.153]
  PIK3CD (102103635): phosphatidylinositol 4,5-bisphosphate 3-kinase catalytic subunit delta isoform [K00922; EC 2.7.1.153]
  PIK3CB (102106643): phosphatidylinositol 4,5-bisphosphate 3-kinase catalytic subunit beta isoform [K00922; EC 2.7.1.153]
  LOC102100949 (102100949): 1-phosphatidylinositol 4,5-bisphosphate phosphodiesterase gamma-1-like [K01116; EC 3.1.4.11]
  PLCG1 (102114427): 1-phosphatidylinositol 4,5-bisphosphate phosphodiesterase gamma-1 [K01116; EC 3.1.4.11]
  CTNNB1 (102107098): catenin beta-1 isoform X1 [K02105]
  PIK3R2 (102106897): phosphatidylinositol 3-kinase regulatory subunit beta [K02649]
  PIK3R3 (102112482): phosphatidylinositol 3-kinase regulatory subunit gamma isoform X2 [K02649]
  PIK3R1 (102114750): phosphatidylinositol 3-kinase regulatory subunit alpha isoform X1 [K02649]
  PRKCA (102100311): protein kinase C alpha type isoform X2 [K02677; EC 2.7.11.13]
  GSK3B (102105491): glycogen synthase kinase-3 beta [K03083; EC 2.7.11.26]
  INPP5D (102105757): phosphatidylinositol 3,4,5-trisphosphate 5-phosphatase 1 isoform X1 [K03084; EC 3.1.3.86]
  TRAF6 (102105183): TNF receptor-associated factor 6 [K03175; EC 2.3.2.27]
  FGA (102105286): fibrinogen alpha chain [K03903]
  FGB (102105105): fibrinogen beta chain [K03904]
  FGG (102100050): fibrinogen gamma chain [K03905]
  PARD3 (102111133): partitioning defective protein 3 [K04237]
  RASA1 (102100827): ras GTPase-activating protein 1 [K04352]
  RAP1A (102112636): ras-related protein Rap-1A isoform X1 [K04353]
  FGFR1 (102103637): fibroblast growth factor receptor 1 isoform X1 [K04362; EC 2.7.10.1]
  GRB2 (102101539): growth factor receptor-bound protein 2 [K04364]
  MAP2K1 (102110075): dual specificity mitogen-activated protein kinase kinase 1 [K04368; EC 2.7.12.2]
  MAP2K2 (102102285): dual specificity mitogen-activated protein kinase kinase 2 [K04369; EC 2.7.12.2]
  MAPK1 (102102818): mitogen-activated protein kinase 1 [K04371; EC 2.7.11.24]
  RAC1 (102111634): ras-related C3 botulinum toxin substrate 1 [K04392]
  CDC42 (102106254): cell division control protein 42 homolog [K04393]
  PAK1 (102109199): serine/threonine-protein kinase PAK 1 [K04409; EC 2.7.11.1]
  PAK2 (102107441): serine/threonine-protein kinase PAK 2 [K04410; EC 2.7.11.1]
  MAPK10 (102099159): mitogen-activated protein kinase 10 isoform X2 [K04440; EC 2.7.11.24]
  MAPK9 (102106744): mitogen-activated protein kinase 9 [K04440; EC 2.7.11.24]
  MAPK8 (102114724): mitogen-activated protein kinase 8 isoform X1 [K04440; EC 2.7.11.24]
  MAPK11 (102109820): mitogen-activated protein kinase 11 [K04441; EC 2.7.11.24]
  MAPK12 (102110009): mitogen-activated protein kinase 12 isoform X2 [K04441; EC 2.7.11.24]
  MAPK13 (102110807): mitogen-activated protein kinase 13 isoform X1 [K04441; EC 2.7.11.24]
  MAPK14 (102111004): mitogen-activated protein kinase 14 isoform X1 [K04441; EC 2.7.11.24]
  AKT1 (102104813): RAC-alpha serine/threonine-protein kinase [K04456; EC 2.7.11.1]
  AKT3 (102112828): RAC-gamma serine/threonine-protein kinase [K04456; EC 2.7.11.1]
  RHOA (102104637): transforming protein RhoA [K04513]
  APP (102108517): amyloid beta A4 protein [K04520]
  IL1RAP (102099952): interleukin-1 receptor accessory protein isoform X1 [K04723]
  SCN8A (102104239): voltage-gated sodium channel type VIII alpha [K04840]
  KCNA1 (102102404): potassium voltage-gated channel Shaker-related subfamily A member 1 [K04874]
  KCNA2 (102113589): potassium voltage-gated channel Shaker-related subfamily A member 2 [K04875]
  KCNA4 (102104118): potassium voltage-gated channel Shaker-related subfamily A member 4 [K04877]
  KCNA6 (102102784): potassium voltage-gated channel Shaker-related subfamily A member 6 [K04879]
  KCNQ2 (102111641): potassium voltage-gated channel KQT-like subfamily member 2 [K04927]
  KCNQ3 (102107824): potassium voltage-gated channel KQT-like subfamily member 3 [K04928]
  TRPC6 (102109392): transient receptor potential cation channel subfamily C member 6 [K04969]
  KDR (102113293): vascular endothelial growth factor receptor 2 isoform X1 [K05098; EC 2.7.10.1]
  NTRK3 (102100349): NT-3 growth factor receptor isoform X1 [K05101; EC 2.7.10.1]
  IL1RAPL1 (102101501): interleukin-1 receptor accessory protein-like 1 isoform X1 [K05170]
  IL1RAPL2 (102109611): X-linked interleukin-1 receptor accessory protein-like 2 [K05170]
  CD80 (102100062): T-lymphocyte activation antigen CD80 [K05412]
  CD86 (102114181): T-lymphocyte activation antigen CD86 [K05413]
  BAIAP2 (102110607): brain-specific angiogenesis inhibitor 1-associated protein 2 isoform X1 [K05627]
  MAGI2 (102111033): atrophin-1 interacting protein 1 [K05629]
  MAGI1 (102107229): atrophin-1 interacting protein 3 (BAI1-associated protein 1) [K05631]
  102111961: cadherin-1-like [K05689]
  CDH1 (102112140): cadherin-1 [K05689]
  ACTB (102106742): actin, cytoplasmic 1 [K05692]
  102110255: actin, cytoplasmic type 5 [K05692]
  ACTG1 (102111224): actin, cytoplasmic 2 [K05692]
  PTPRF (102103909): receptor-type tyrosine-protein phosphatase F isoform X1 [K05695; EC 3.1.3.48]
  PTPN6 (102110203): tyrosine-protein phosphatase non-receptor type 6 [K05697; EC 3.1.3.48]
  ACTN4 (102100036): alpha-actinin-4 [K05699]
  ACTN1 (102100480): alpha-actinin-1 isoform X5 [K05699]
  VCL (102104148): vinculin [K05700]
  TJP1 (102108685): tight junction protein 1 [K05701]
  AFDN (102106095): afadin [K05702]
  FYN (102103534): tyrosine-protein kinase Fyn isoform X1 [K05703; EC 2.7.10.2]
  SRC (102105012): proto-oncogene tyrosine-protein kinase Src [K05704; EC 2.7.10.2]
  ITGB1 (102112472): integrin beta-1 isoform X2 [K05719]
  PTK2 (102104319): focal adhesion kinase 1 isoform X1 [K05725; EC 2.7.10.2]
  BCAR1 (102099890): breast cancer anti-estrogen resistance protein 1 isoform X1 [K05726]
  CSK (102111334): tyrosine-protein kinase CSK [K05728; EC 2.7.10.4]
  VAV2 (102100439): guanine nucleotide exchange factor VAV [K05730]
  VAV1 (102103103): guanine nucleotide exchange factor VAV [K05730]
  VAV3 (102111701): guanine nucleotide exchange factor VAV [K05730]
  PAK3 (102104844): serine/threonine-protein kinase PAK 3 [K05733; EC 2.7.11.1]
  102109364: LOW QUALITY PROTEIN: serine/threonine-protein kinase PAK 3-like [K05733; EC 2.7.11.1]
  102110368: serine/threonine-protein kinase PAK 3-like [K05733; EC 2.7.11.1]
  106629006: serine/threonine-protein kinase PAK 3-like [K05733; EC 2.7.11.1]
  106629036: serine/threonine-protein kinase PAK 3-like [K05733; EC 2.7.11.1]
  PAK4 (102100394): serine/threonine-protein kinase PAK 4 [K05734; EC 2.7.11.1]
  PAK6 (102105260): serine/threonine-protein kinase PAK 6 isoform X1 [K05735; EC 2.7.11.1]
  PAK5 (102100245): serine/threonine-protein kinase PAK 7 [K05736; EC 2.7.11.1]
  GIT1 (102111211): ARF GTPase-activating protein GIT1 isoform X2 [K05737]
  ARPC5 (102103094): actin-related protein 2\/3 complex subunit 5 [K05754]
  ARPC5L (102107070): actin-related protein 2\/3 complex subunit 5-like protein [K05754]
  ARPC4 (102106430): actin-related protein 2\/3 complex subunit 4 [K05755]
  ARPC3 (102112004): actin-related protein 2\/3 complex subunit 3 [K05756]
  ARPC1A (102107600): actin-related protein 2\/3 complex subunit 1A [K05757]
  ARPC1B (102108021): actin-related protein 2\/3 complex subunit 1B [K05757]
  ARPC2 (102114535): actin-related protein 2\/3 complex subunit 2 [K05758]
  PXN (102109605): paxillin [K05760]
  RDX (102100105): radixin [K05762]
  MSN (102102950): moesin [K05763]
  LYN (102103954): tyrosine-protein kinase Lyn isoform X1 [K05854; EC 2.7.10.2]
  LCK (102102392): tyrosine-protein kinase Lck [K05856; EC 2.7.10.2]
  PLCG2 (102103443): 1-phosphatidylinositol 4,5-bisphosphate phosphodiesterase gamma-2 [K05859; EC 3.1.4.11]
  PRKCI (102103497): protein kinase C iota type isoform X1 [K06069; EC 2.7.11.13]
  NECTIN1 (102110846): nectin-1 isoform X2 [K06081]
  LMO7 (102102113): LIM domain only protein 7 isoform X1 [K06084]
  SSX2IP (102111332): afadin- and alpha-actinin-binding protein [K06085]
  SORBS1 (102108988): sorbin and SH3 domain containing protein 1 [K06086]
  F11R (102107460): junctional adhesion molecule A [K06089]
  PARD6G (102102603): partitioning defective 6 homolog gamma [K06093]
  PARD6A (102109616): partitioning defective 6 homolog alpha isoform X2 [K06093]
  PARD6B (102109903): partitioning defective 6 homolog beta [K06093]
  MPDZ (102108390): multiple PDZ domain protein [K06095]
  TJP2 (102104576): tight junction protein 2 [K06098]
  CASK (102103503): peripheral plasma membrane protein CASK isoform X3 [K06103; EC 2.7.11.1]
  SPTAN1 (102107552): spectrin alpha chain, non-erythrocytic 1 isoform X7 [K06114]
  SPTBN1 (102105808): spectrin beta, non-erythrocytic 1/4/5 [K06115]
  SPTBN5 (102105857): spectrin beta, non-erythrocytic 1/4/5 [K06115]
  SPTBN4 (102113347): spectrin beta chain, non-erythrocytic 4 [K06115]
  PDPK1 (102107665): 3-phosphoinositide-dependent protein kinase 1 isoform X1 [K06276; EC 2.7.11.1]
  CD2 (102099331): T-cell surface antigen CD2 [K06449]
  ITGB2 (102111289): integrin beta-2 [K06464]
  CD28 (102114220): T-cell-specific surface glycoprotein CD28 [K06470]
  ITGA4 (102111437): integrin alpha-4 [K06483]
  ITGA5 (102111964): integrin alpha-5 [K06484]
  NCAM1 (102099658): neural cell adhesion molecule 1 isoform X1 [K06491]
  NCAM2 (102106558): neural cell adhesion molecule 2 [K06491]
  ITGB3 (102114571): integrin beta-3 [K06493]
  SLAMF7 (106628772): SLAM family member 7 [K06511]
  CD96 (102104339): T-cell surface protein tactile [K06517]
  SLAMF1 (102105834): signaling lymphocytic activation molecule [K06536]
  L1CAM (102106842): neural cell adhesion molecule L1 [K06550]
  102112151: hepatic lectin-like [K06563]
  106628771: uncharacterized protein LOC106628771 [K06582]
  NECTIN3 (102104158): nectin-3 isoform X1 [K06592]
  NECTIN4 (102107089): poliovirus receptor-related 4 [K06593]
  ABL1 (102099348): tyrosine-protein kinase ABL1 isoform X1 [K06619; EC 2.7.10.2]
  NRP1 (102112279): LOW QUALITY PROTEIN: neuropilin-1 [K06724]
  JAM2 (102103007): junctional adhesion molecule B isoform X1 [K06735]
  CDH2 (102113038): cadherin-2 [K06736]
  ROBO1 (102101334): roundabout, axon guidance receptor 1 [K06753]
  ROBO2 (102103676): roundabout, axon guidance receptor 2 [K06754]
  ROBO3 (102113453): roundabout, axon guidance receptor 3 [K06755]
  NRCAM (102104690): neuronal cell adhesion molecule [K06756]
  NFASC (102101548): neurofascin [K06757]
  CNTN1 (102105111): contactin 1 [K06759]
  CNTN2 (102101730): contactin 2 [K06760]
  PTPRD (102108934): receptor-type tyrosine-protein phosphatase delta [K06777; EC 3.1.3.48]
  PTPRS (102114567): receptor-type tyrosine-protein phosphatase S isoform X10 [K06778; EC 3.1.3.48]
  CADM3 (102111181): cell adhesion molecule 3 [K06780]
  CADM1 (102109448): cell adhesion molecule 1 [K06781]
  CADM2 (102103371): cell adhesion molecule 2 [K06782]
  CADM4 (102114088): cell adhesion molecule 4 [K06783]
  ROBO4 (102113638): roundabout, axon guidance receptor 4 [K06784]
  JAM3 (102114191): junctional adhesion molecule 3 [K06785]
  IGSF5 (102111034): junctional adhesion molecule 4 [K06786]
  ESAM (106628447): endothelial cell adhesion molecule [K06787]
  CXADR (102101898): coxsackievirus and adenovirus receptor [K06788]
  CLMP (102108280): adipocyte-specific adhesion molecule [K06789]
  NRP2 (102099203): neuropilin-2 isoform X1 [K06819]
  PLXNA4 (102104968): plexin A [K06820]
  PLXNA1 (102109594): plexin A [K06820]
  PLXNA2 (102114506): plexin A [K06820]
  106628595: plexin A [K06820]
  SLIT1 (102100662): slit 1 [K06838]
  SLIT2 (102114033): slit 2 [K06839]
  NTN1 (102099842): netrin 1 [K06843]
  NTN3 (102112612): netrin 1 [K06843]
  FOXO1 (102099738): forkhead box protein O1 [K07201]
  PTPN11 (102103197): tyrosine-protein phosphatase non-receptor type 11 isoform X1 [K07293; EC 3.1.3.48]
  LCP2 (102108394): lymphocyte cytosolic protein 2 [K07361]
  102101979: tubulin alpha-8 chain [K07374]
  TUBA1B (102102341): tubulin alpha-1A chain isoform X1 [K07374]
  102102778: tubulin alpha-1C chain [K07374]
  102103785: tubulin alpha-5 chain [K07374]
  102103964: tubulin alpha-4A chain [K07374]
  TUBAL3 (102105884): tubulin alpha chain-like 3 [K07374]
  TUBA8 (102110798): tubulin alpha-8 chain [K07374]
  102114428: tubulin alpha-3 chain-like [K07374]
  TUBB1 (102103249): tubulin beta-1 chain isoform X1 [K07375]
  TUBB6 (102108733): tubulin beta-6 chain isoform X1 [K07375]
  TUBB3 (102111045): tubulin beta-3 chain [K07375]
  LOC102111643 (102111643): tubulin beta-2 chain [K07375]
  LOC102112119 (102112119): tubulin beta-1 chain [K07375]
  TUBB4B (102114003): tubulin beta-4B chain isoform X2 [K07375]
  TUBB3 (102114153): tubulin beta-7 chain [K07375]
  102099734: neuroligin-2 [K07378]
  NLGN1 (102100006): neuroligin-1 isoform X1 [K07378]
  NLGN4X (102100765): neuroligin-4, X-linked isoform X1 [K07378]
  NLGN3 (102114306): neuroligin-3 isoform X1 [K07378]
  CNTNAP1 (102101366): contactin associated protein 1 [K07379]
  CNTNAP2 (102100777): contactin associated protein-like 2 [K07380]
  UNC5B (102101052): netrin receptor unc-5 [K07521]
  UNC5C (102103588): netrin receptor unc-5 [K07521]
  UNC5A (102108578): netrin receptor unc-5 [K07521]
  UNC5D (102112581): netrin receptor unc-5 [K07521]
  LRRC4C (102105923): netrin-G1 ligand [K07523]
  SRGAP2 (102104841): SLIT-ROBO Rho GTPase-activating protein 2 isoform X1 [K07526]
  SRGAP3 (102106678): SLIT-ROBO Rho GTPase-activating protein 3 isoform X1 [K07526]
  SRGAP1 (102111136): SLIT-ROBO Rho GTPase-activating protein 1 [K07526]
  RAP1B (102099438): ras-related protein Rap-1b [K07836]
  ARF6 (102114504): ADP-ribosylation factor 6 [K07941]
  SH2D1B (102105987): SH2 domain-containing protein 1B [K07989]
  SH2D1A (102102280): SH2 domain-containing protein 1A [K07990]
  EZR (102114037): ezrin [K08007]
  RAPGEF2 (102109398): rap guanine nucleotide exchange factor 2 isoform X1 [K08018]
  RAPGEF6 (102114600): Rap guanine nucleotide exchange factor 6 [K08020]
  PTPRZ1 (102099499): receptor-type tyrosine-protein phosphatase zeta [K08114; EC 3.1.3.48]
  TRIO (102102108): triple functional domain protein isoform X2 [K08810; EC 2.7.11.1]
  ANK2 (102111847): ankyrin-2 [K09255]
  ANK3 (102105420): ankyrin-3 [K09259]
  MYH10 (102099111): myosin-10 [K10352]
  MYH9 (102103021): myosin-9 [K10352]
  MYH11 (102103611): myosin-11 isoform X2 [K10352]
  102110775: dynein light chain 1, cytoplasmic [K10418]
  DYNLL2 (102110976): dynein light chain 2, cytoplasmic isoform X1 [K10418]
  MAP2 (102107733): microtubule-associated protein 2 [K10430]
  MYL6 (102099481): myosin light chain 6 [K12751]
  MYL9 (102114384): myosin regulatory light chain 9 [K12755]
  LOC102103352 (102103352): myosin regulatory light chain 12 [K12757]
  MYL12B (102103899): myosin regulatory light chain 12 [K12757]
  CD2AP (102113809): CD2-associated protein isoform X1 [K13738]
  DOK1 (102099434): docking protein 1 [K14752]
  RIMS1 (102110625): regulating synaptic membrane exocytosis protein 1 isoform X3 [K15291]
  ERC1 (102105027): ELKS\/Rab6-interacting\/CAST family member 1 isoform X4 [K16072]
  LRFN5 (102101111): leucine-rich repeat and fibronectin type-III domain-containing protein 5 [K16358]
  LRRC4B (102108664): netrin-G3 ligand [K16360]
  CRTAM (102114561): cytotoxic and regulatory T-cell molecule [K16361]
  GLDN (102099942): gliomedin [K16364]
  IQGAP1 (102103186): Ras GTPase-activating-like protein IQGAP1 [K16848]
  ACTR2 (102110518): actin-related protein 2 isoform X1 [K17260]
  MBP (102100220): myelin basic protein isoform X1 [K17269]
  PRKCQ (102104222): protein kinase C theta type isoform X1 [K18052; EC 2.7.11.13]
  NPHS2 (102102455): podocin [K18268]
  ACTR3 (102102803): actin-related protein 3 isoform X2 [K18584]
  ACTR3B (102104776): actin-related protein 3B [K18584]
  PMP22 (102101480): peripheral myelin protein 22 [K19289]
  PRKCB (102104824): protein kinase C beta type isoform X1 [K19662; EC 2.7.11.13]
  102099121: protein kinase C gamma type-like [K19663; EC 2.7.11.13]
  NCK2 (102108428): NCK adaptor protein 2 [K19862]
  MTSS1 (102109875): metastasis suppressor protein 1 isoform X5 [K20128]
  MTSS2 (102113130): MTSS1-like protein isoform X7 [K20128]
  DOK2 (102113335): docking protein 2 [K20234]
  GRIP2 (102107476): glutamate receptor-interacting protein 2 [K20251]
  GRIP1 (102114101): glutamate receptor-interacting protein 1 [K20251]
  CASKIN2 (102103622): caskin-2 isoform X1 [K21952]
  CASKIN1 (102111445): caskin-1 [K21952]
  WASL (102111435): neural Wiskott-Aldrich syndrome protein isoform X2 [K23612]
  SPTBN2 (102104853): spectrin beta, non-erythrocytic 2 [K23932]
  EPB41L1 (102102400): band 4.1-like protein 1/2/3 [K23961]
  EPB41L3 (102104859): band 4.1-like protein 1/2/3 [K23961]
  EPB41L2 (102114586): band 4.1-like protein 1/2/3 [K23961]
  MPP3 (102107319): MAGUK p55 subfamily member 3 [K24049]
  LOC102104858 (102104858): myelin P2 protein [K24977]
  SLITRK1 (102102476): SLIT and NTRK-like protein 1 [K25832]
  SLITRK2 (102101912): SLIT and NTRK-like protein 2 [K25833]
  SLITRK3 (102106442): SLIT and NTRK-like protein 3 [K25834]
  SLITRK5 (102102853): SLIT and NTRK-like protein 5 [K25836]
  SLITRK6 (102102662): SLIT and NTRK-like protein 6 [K25837]
  KIRREL1 (102106209): Kirrel/Neph family protein [K25874]
  KIRREL3 (102111592): Kirrel/Neph family protein [K25874]
  PPFIA4 (102104062): liprin-alpha-4 [K26226]
  102107693: liprin-alpha-3-like [K26226]
  PPFIA2 (102109042): liprin-alpha-2 isoform X1 [K26226]
  PPFIA1 (102114630): liprin-alpha-1 isoform X1 [K26226]
  106628605: junctional adhesion molecule-like [K28137]
  PALS2 (102113236): MAGUK p55 subfamily member 6 [K28619]

This pathway is IgSF CAM signaling - Pseudopodoces humilis (Tibetan ground-tit).
KEGG pathway phi04517
